Lipid metabolism > glycerolipid biosynthesis > phosphatidate > lyso-glycerophospholipid acyltransferase
Lotus japonicus, MapMan bin assignment (PLAZA 5.0)

Identifier: 5.2.1.5
Parent bin: Lipid metabolism > glycerolipid biosynthesis > phosphatidate

Genes assigned to this bin (1):
- Lj4g0005122
